Protoheme biosynthesis in Actinacidiphila alni

Class: Porphyrin-containing compound metabolism. Proteins placed by automatic annotation (unreviewed entries).

Member: coproporphyrinogen III oxidase (coproporphyrin-forming) (EC 1.3.3.15). Genes: SAMN05216251_10647 (A0A1I2E771)
  coproporphyrinogen III + 3 O2 = coproporphyrin III + 3 H2O2 [RHEA:43436]
Member: coproporphyrin ferrochelatase (EC 4.99.1.9). Genes: cpfC (SAMN05216251_106193, A0A1I2EGB9)
  Fe-coproporphyrin III + 2 H(+) = coproporphyrin III + Fe(2+) [RHEA:49572]
